Organism: Populus trichocarpa
Source: PlantRegMap
Method: promoter motif matches that lie in conserved elements or pass the FunTFBS conservation filter

Targets with a functional binding site (FunTFBS) (12):
Potri.001G041500, Potri.001G072000, Potri.001G239300, Potri.008G029800, Potri.008G060900, Potri.008G156800, Potri.010G194500, Potri.011G154400, Potri.012G057500, Potri.017G023800, Potri.017G118100, Potri.T147900

Targets with a motif in a conserved element (80):
Potri.T141200, Potri.014G195000, Potri.017G110100, Potri.010G145400, Potri.009G148900, Potri.003G106900, Potri.014G059600, Potri.019G068400, Potri.014G151900, Potri.001G093200, Potri.004G103900, Potri.010G021400, Potri.008G224600, Potri.006G044600, Potri.005G035900, Potri.003G138600, Potri.008G224500, Potri.T006700, Potri.006G239700, Potri.014G185700, Potri.015G022000, Potri.013G137000, Potri.014G186600, Potri.006G019600, Potri.002G060700,
Potri.018G129200, Potri.011G074800, Potri.003G115200, Potri.001G205400, Potri.006G085000, Potri.009G079300, Potri.T006600, Potri.013G137400, Potri.007G099400, Potri.008G193400, Potri.014G006200, Potri.005G132700, Potri.019G115600, Potri.005G260400, Potri.009G004900, Potri.008G223900, Potri.005G133100, Potri.T140800, Potri.013G136900, Potri.010G021300, Potri.011G113600, Potri.019G028300, Potri.011G058200, Potri.018G133900, Potri.019G106100,
Potri.015G127600, Potri.014G185400, Potri.008G006700, Potri.005G132500, Potri.009G079200, Potri.005G132300, Potri.018G033300, Potri.012G113900, Potri.005G132900, Potri.005G132800, Potri.008G063400, Potri.004G191500, Potri.019G106500, Potri.010G036400, Potri.T141000, Potri.008G069100, Potri.016G077900, Potri.006G214300, Potri.011G097400, Potri.014G186000, Potri.019G107500, Potri.T140900, Potri.019G028200, Potri.010G019800, Potri.001G170400,
Potri.004G066300, Potri.008G101400, Potri.006G018700, Potri.003G004600, Potri.010G149900

Regulon: Potri.T043800 targets
